A KEGG organism pathway
Organism: Actinomyces radicidentis (Prokaryotes > Bacteria > Actinomycetota > Actinomyces)
Projected from a reference pathway through KEGG orthologs, so not all of it need apply to this organism.

Interactions and regulation (reference wiring, genes placed by orthology)
- Key: -> activation, -| inhibition, => induced expression, =| repressed expression, --- binding, -+- dissociation, ..> indirect effect, -/- lost interaction, ... state change.
- AXF14_02160 [narL] => AXF14_01315 [narG]; narY; AXF14_01325 [narJ]; AXF14_01330 [narI]
- AXF14_05720 [regX3] => AXF14_06505 [pstS]
- CO is linked to AXF14_12400 [devS] (relation type not given)
- AXF14_12400 [devS] -> AXF14_12405 [devR] (phosphorylation)
- Nitric oxide is linked to AXF14_12400 [devS] (relation type not given)
- AXF14_01450 [mtrB] -> AXF14_01455 [mtrA] (phosphorylation)
- AXF14_01455 [mtrA] => AXF14_04705 [dnaA]
- AXF14_08635 [glnD] -> AXF14_08630 [glnB]

Genes
- AXF14_05720: XRE family transcriptional regulator [K07776]
- AXF14_06505: phosphate ABC transporter substrate-binding protein [K02040]
- AXF14_08805: tripartite tricarboxylate transporter TctA family protein [K07793]
- AXF14_07845: levansucrase [K00692; EC 2.4.1.10]
- AXF14_01965: peptidase [K08372; EC 3.4.21.-]
- AXF14_01450: histidine kinase [K07654; EC 2.7.13.3]
- AXF14_01455: two-component system response regulator [K07670]
- AXF14_04705: chromosomal replication initiator DnaA [K02313]
- AXF14_03435: histidine kinase [K18351; EC 2.7.13.3]
- AXF14_10655: bacitracin ABC transporter ATP-binding protein [K20490]
- AXF14_10650: hypothetical protein [K20491]
- AXF14_00405: malate dehydrogenase [K00027; EC 1.1.1.38]
- AXF14_02160: two-component system response regulator [K07684]
- AXF14_01315: nitrate reductase [K00370; EC 1.7.5.1, 1.7.99.-]
- narY (AXF14_01320): nitrate reductase [K00371; EC 1.7.5.1, 1.7.99.-]
- AXF14_01330: nitrate reductase [K00374; EC 1.7.5.1, 1.7.99.-]
- AXF14_01325: nitrate reductase [K00373]
- AXF14_12400: histidine kinase [K07682; EC 2.7.13.3]
- AXF14_12405: LuxR family transcriptional regulator [K07695]
- AXF14_08245: hypothetical protein [K02651]
- AXF14_05540: helicase [K02283; EC 7.4.2.8]
- AXF14_08230: pilus assembly protein CpaF [K02283; EC 7.4.2.8]
- AXF14_05545: hypothetical protein [K12510]
- AXF14_08235: type II secretion system protein F [K12510]
- AXF14_08240: type II secretion protein F [K12511]
- AXF14_08635: hypothetical protein [K00990; EC 2.7.7.59]
- AXF14_08630: transcriptional regulator [K04751]
- AXF14_09940: glutamine synthetase [K01915; EC 6.3.1.2]
- AXF14_09980: glutamine synthetase [K01915; EC 6.3.1.2]
- AXF14_05485: Crp/Fnr family transcriptional regulator [K10914]
- AXF14_12380: cytochrome BD ubiquinol oxidase subunit I [K00425; EC 7.1.1.7]
- AXF14_12385: cytochrome C oxidase assembly protein [K00426; EC 7.1.1.7]
- AXF14_05130: protein-tyrosine-phosphatase [K25307; EC 3.1.3.48]
- AXF14_01695: UDP-N-acetyl glucosamine 2-epimerase [K01791; EC 5.1.3.14]

This pathway is Two-component system - Actinomyces radicidentis.
KEGG pathway ard02020
Class: Environmental Information Processing > Signal transduction
